Pathway: Osteoclast differentiation - Myotis yumanensis (Yuma myotis)
KEGG pathway myum04380
Organism: Myotis yumanensis (Yuma myotis) (Eukaryotes > Animals > Mammals > Chiroptera)
Projected from a reference pathway through KEGG orthologs, so not all of it need apply to this organism.
Class: Organismal Systems > Development and regeneration

## Interactions and regulation (reference wiring, genes placed by orthology)
Key: -> activation, -| inhibition, => induced expression, =| repressed expression, --- binding, -+- dissociation, ..> indirect effect, -/- lost interaction, ... state change.
CSF1 -> CSF1R
CSF1R -> GRB2; PIK3R3 group (PIK3R3, PIK3R1, PIK3R2, PIK3CD, PIK3CA, PIK3CB) (indirect effect)
GRB2 -> MAPK1/MAPK3 (indirect effect)
PIK3R3 group -> AKT2/AKT3/AKT1 (indirect effect)
IFNG -> IFNGR1/IFNGR2
IFNGR1/IFNGR2 -> STAT1 (indirect effect)
STAT1 -| TRAF6/TRAF2 (indirect effect)
TRAF6/TRAF2 -> the complex of MAP3K7 + TAB1/TAB2
TRAF6/TRAF2 --- LCK/FYN; GAB2
TRAF6/TRAF2 -> RAC1; MAP3K14 (indirect effect)
LCK/FYN -> PIK3R3 group (indirect effect)
MAP3K14 -> CHUK (phosphorylation)
CHUK -> NFKB2 (phosphorylation)
NFKB2 => NFATC1; IFNB1
GAB2 --- PLCG2
RAC1 -> CYBA group (CYBA, NCF2, NCF1, NCF4)
IL1A/IL1B -> IL1R1
IL1R1 -> TRAF6/TRAF2 (indirect effect)
CYLD -| TRAF6/TRAF2
CYLD --- SQSTM1
SQSTM1 --- TRAF6/TRAF2
TNF -> TNFRSF1A
TNFRSF1A -> TRAF6/TRAF2
TGFB1/TGFB2 -> TGFBR1/TGFBR2
TNFRSF11B -| TNFSF11
TNFSF11 -> TNFRSF11A
TNFRSF11A -> TRAF6/TRAF2
TNFRSF11A -> TEC (indirect effect)
TNFRSF11A -> FCGR1A group (FCGR1A, FCGR2B, 138995475 [FCGR2A], 138995744 [FCGR3]); TYROBP (phosphorylation, indirect effect)
TEC -> PLCG2 (phosphorylation)
TEC --- BLNK/LCP2
BLNK/LCP2 --- PLCG2
FHL2 -| TRAF6/TRAF2
MAP3K7 -> MAP2K1; MAP2K6; MAP2K7 (phosphorylation, indirect effect)
MAP3K7 -> IKBKB (phosphorylation)
IKBKB phosphorylates NFKBIA
NFKBIA -+- NFKB1/RELA
NFKB1/RELA => NFATC1; IFNB1
MAP2K6 -> MAPK11 group (MAPK11, MAPK12, MAPK13, MAPK14) (phosphorylation)
MAPK11 group -> FOS group (FOS, FOSL1, FOSL2, FOSB, JUN, JUND, JUNB) (phosphorylation)
FOS group => NFATC1; IFNB1; CTSK; ACP5; CALCR; ITGB3
MAP2K7 -> MAPK10/MAPK9/MAPK8 (phosphorylation)
MAPK10/MAPK9/MAPK8 -> FOS group (phosphorylation)
the complex of OSCAR group (OSCAR, 138999529 [LILR], 138999655 [LILR], 138999657 [LILR], 138999687 [LILR], 138999725 [LILR], 138999964 [LILR], 139000060 [LILR], 139000068 [LILR], 139000108 [LILR], 139000109 [LILR], 139000110 [LILR], 139000111 [LILR], 139000114 [LILR], 139000115 [LILR], 139000117 [LILR], 139000119 [LILR], 139000120 [LILR], 139000123 [LILR], 139000126 [LILR], 139000149 [LILR], 139000242 [LILR], 139000244 [LILR], 139000245 [LILR], 139000246 [LILR], 139000247 [LILR], 139000248 [LILR], 139000250 [LILR], 139000251 [LILR], 139000252 [LILR], 139000253 [LILR], 139000254 [LILR], 139000255 [LILR], 139000256 [LILR], 139000258 [LILR], 139000259 [LILR], 139000260 [LILR], 139000261 [LILR], 139000263 [LILR], 139000267 [LILR], 139000268 [LILR], 139000269 [LILR], 139000271 [LILR], 139000277 [LILR], 139000281 [LILR], 139000283 [LILR], 139000284 [LILR], 139000285 [LILR], 139012940 [LILR], 139012941 [LILR]) + FCGR1A group --- SYK
SYK -> BLNK/LCP2 (phosphorylation)
the complex of TREM2 group (TREM2, SIRPA, 139013763 [SIRPA_B1_G], 139013764 [SIRPA_B1_G], 139014504 [SIRPA_B1_G]) + TYROBP --- SYK
Hydrogen peroxide -> MAPK11 group; MAPK10/MAPK9/MAPK8 (indirect effect)
PPP3CA group (PPP3CA, PPP3CC, PPP3CB, PPP3R1, PPP3R2) -> NFATC1 (dephosphorylation)
NFATC1 => CTSK; ACP5; CALCR; ITGB3
IFNB1 -> IFNAR1/IFNAR2
IFNAR1/IFNAR2 --- JAK1/TYK2
JAK1/TYK2 -> STAT1/STAT2 (phosphorylation)
STAT1/STAT2 --- IRF9
IRF9 -| FOS (indirect effect)
SOCS1/SOCS3 --- JAK1/TYK2
CAMK4 -> CREB1 (phosphorylation)
CREB1 => CTSK; ACP5; CALCR; ITGB3; FOS
PPARG => FOS

## Genes
PIK3CD (139002846): (RefSeq) phosphatidylinositol 4,5-bisphosphate 3-kinase catalytic subunit delta isoform isoform X1 [K00922; EC 2.7.1.153]
PIK3CA (139004081): (RefSeq) phosphatidylinositol 4,5-bisphosphate 3-kinase catalytic subunit alpha isoform [K00922; EC 2.7.1.153]
PIK3CB (139022390): (RefSeq) phosphatidylinositol 4,5-bisphosphate 3-kinase catalytic subunit beta isoform isoform X1 [K00922; EC 2.7.1.153]
CTSK (138995711): cathepsin K [K01371; EC 3.4.22.38]
NFKB1 (138992969): nuclear factor NF-kappa-B p105 subunit [K02580]
PIK3R3 (139003233): (RefSeq) phosphatidylinositol 3-kinase regulatory subunit gamma [K02649]
PIK3R1 (139008634): (RefSeq) phosphatidylinositol 3-kinase regulatory subunit alpha isoform X1 [K02649]
PIK3R2 (139011132): (RefSeq) phosphatidylinositol 3-kinase regulatory subunit beta [K02649]
TNF (139013297): tumor necrosis factor isoform X1 [K03156]
TNFRSF1A (139007415): tumor necrosis factor receptor superfamily member 1A [K03158]
TRAF2 (139020579): TNF receptor-associated factor 2 [K03173; EC 2.3.2.27]
TRAF6 (139018874): (RefSeq) TNF receptor-associated factor 6 [K03175; EC 2.3.2.27]
PPP3CA (138993020): serine/threonine-protein phosphatase 2B catalytic subunit [K04348; EC 3.1.3.16]
PPP3CC (139011196): serine/threonine-protein phosphatase 2B catalytic subunit [K04348; EC 3.1.3.16]
PPP3CB (139022023): serine/threonine-protein phosphatase 2B catalytic subunit [K04348; EC 3.1.3.16]
GRB2 (138994590): (RefSeq) growth factor receptor-bound protein 2 isoform X1 [K04364]
MAP2K1 (139013923): mitogen-activated protein kinase kinase 1 [K04368; EC 2.7.12.2]
MAPK1 (138997965): mitogen-activated protein kinase 1/3 [K04371; EC 2.7.11.24]
MAPK3 (139009286): mitogen-activated protein kinase 1/3 [K04371; EC 2.7.11.24]
FOS (139011136): (RefSeq) LOW QUALITY PROTEIN: protein c-Fos [K04379]
IL1A (139019505): interleukin-1 alpha [K04383]
IL1R1 (139020135): interleukin-1 receptor type 1 isoform X1 [K04386]
TGFBR2 (138992798): TGF-beta receptor type-2 [K04388; EC 2.7.11.30]
RAC1 (139010182): (RefSeq) ras-related C3 botulinum toxin substrate 1 isoform X1 [K04392]
TAB1 (139007576): TAK1-binding protein 1 [K04403]
TAB2 (139012099): TAK1-binding protein 2 [K04404]
MAP3K7 (139012324): mitogen-activated protein kinase kinase kinase 7 [K04427; EC 2.7.11.25]
MAP2K7 (139011252): mitogen-activated protein kinase kinase 7 [K04431; EC 2.7.12.2]
MAP2K6 (138993766): mitogen-activated protein kinase kinase 6 [K04433; EC 2.7.12.2]
MAPK10 (138993863): mitogen-activated protein kinase 8/9/10 (c-Jun N-terminal kinase) [K04440; EC 2.7.11.24]
MAPK9 (139011301): mitogen-activated protein kinase 8/9/10 (c-Jun N-terminal kinase) [K04440; EC 2.7.11.24]
MAPK8 (139022111): mitogen-activated protein kinase 8/9/10 (c-Jun N-terminal kinase) [K04440; EC 2.7.11.24]
MAPK11 (139005829): p38 MAP kinase [K04441; EC 2.7.11.24]
MAPK12 (139007681): p38 MAP kinase [K04441; EC 2.7.11.24]
MAPK13 (139012572): p38 MAP kinase [K04441; EC 2.7.11.24]
MAPK14 (139012574): p38 MAP kinase [K04441; EC 2.7.11.24]
NFATC1 (139013961): nuclear factor of activated T-cells, cytoplasmic 1 [K04446]
JUN (139003413): transcription factor AP-1 [K04448]
JUND (139011137): transcription factor jun-D [K04449]
AKT2 (138997067): RAC serine/threonine-protein kinase [K04456; EC 2.7.11.1]
AKT3 (138999269): RAC serine/threonine-protein kinase [K04456; EC 2.7.11.1]
AKT1 (139008629): RAC serine/threonine-protein kinase [K04456; EC 2.7.11.1]
MAP3K14 (138994259): mitogen-activated protein kinase kinase kinase 14 [K04466; EC 2.7.11.25]
CHUK (139021820): inhibitor of nuclear factor kappa-B kinase subunit alpha [K04467; EC 2.7.11.10]
NFKB2 (139021782): nuclear factor of kappa light polypeptide gene enhancer in B-cells 2 [K04469]
FOSL1 (139018769): fos-like antigen 1 [K04502]
IL1B (139019504): interleukin-1 beta [K04519]
CALCR (139016950): calcitonin receptor [K04576]
TGFBR1 (139020972): TGF-beta receptor type-1 [K04674; EC 2.7.11.30]
IFNG (139005391): (RefSeq) interferon gamma [K04687]
IRF9 (139018336): interferon regulatory factor 9 [K04693]
SOCS1 (139008239): suppressor of cytokine signaling 1 [K04694]
SOCS3 (138993705): suppressor of cytokine signaling 3 [K04696]
NFKBIA (139018949): (RefSeq) NF-kappa-B inhibitor alpha [K04734]
RELA (139018756): transcription factor p65 [K04735]
ITPR1 (138992530): inositol 1,4,5-triphosphate receptor type 1 [K04958]
ITPR2 (139007261): inositol 1,4,5-triphosphate receptor type 2 [K04959]
ITPR3 (139012611): inositol 1,4,5-triphosphate receptor type 3 [K04960]
CSF1R (139010328): macrophage colony-stimulating factor 1 receptor [K05090; EC 2.7.10.1]
IFNAR1 (139004330): interferon receptor 1 [K05130]
IFNAR2 (139004331): interferon receptor 2 [K05131]
IFNGR1 (139012198): interferon gamma receptor 1 [K05132]
IFNGR2 (139004329): interferon gamma receptor 2 [K05133]
TNFRSF11A (139013482): tumor necrosis factor receptor superfamily member 11A [K05147]
TNFRSF11B (138993508): tumor necrosis factor receptor superfamily member 11B [K05148]
IFNB1 (139020554): interferon beta [K05415]
CSF1 (138995457): macrophage colony-stimulating factor 1 isoform X1 [K05453]
TNFSF11 (139005049): tumor necrosis factor ligand superfamily member 11 [K05473]
FYN (139012247): (RefSeq) tyrosine-protein kinase Fyn isoform X1 [K05703; EC 2.7.10.2]
ATP2A3 (138994953): P-type Ca2+ transporter type 2A [K05853; EC 7.2.2.10]
ATP2A2 (138998004): P-type Ca2+ transporter type 2A [K05853; EC 7.2.2.10]
ATP2A1 (139009262): P-type Ca2+ transporter type 2A [K05853; EC 7.2.2.10]
SYK (138998773): spleen tyrosine kinase [K05855; EC 2.7.10.2]
LCK (139003124): lymphocyte cell-specific protein tyrosine kinase [K05856; EC 2.7.10.2]
PLCG2 (138997369): (RefSeq) 1-phosphatidylinositol 4,5-bisphosphate phosphodiesterase gamma-2 [K05859; EC 3.1.4.11]
CAMK4 (139008801): calcium/calmodulin-dependent protein kinase IV [K05869; EC 2.7.11.17]
CREB1 (139014962): cyclic AMP-responsive element-binding protein 1 [K05870]
PPP3R1 (139019962): serine/threonine-protein phosphatase 2B regulatory subunit [K06268]
PPP3R2 (139020463): serine/threonine-protein phosphatase 2B regulatory subunit [K06268]
138995744: LOW QUALITY PROTEIN: low affinity immunoglobulin gamma Fc region receptor III-B-like [K06463]
138995475: low affinity immunoglobulin gamma Fc region receptor III-A-like isoform X1 [K06472]
ITGB3 (138994073): integrin beta-3 isoform X1 [K06493]
FCGR1A (138995803): high affinity immunoglobulin gamma Fc receptor I [K06498]
138999529: leukocyte immunoglobulin-like receptor subfamily A member 6 [K06512]
138999655: leukocyte immunoglobulin-like receptor subfamily A member 6 isoform X1 [K06512]
138999657: leukocyte immunoglobulin-like receptor subfamily A member 5 [K06512]
138999687: leukocyte immunoglobulin-like receptor subfamily A member 6 isoform X1 [K06512]
138999725: leukocyte immunoglobulin-like receptor subfamily A member 6 [K06512]
138999964: killer cell immunoglobulin-like receptor 2DS1 isoform X1 [K06512]
139000060: leukocyte immunoglobulin-like receptor subfamily B member 3 isoform X1 [K06512]
139000068: leukocyte immunoglobulin-like receptor subfamily B member 4 [K06512]
139000108: leukocyte immunoglobulin-like receptor subfamily A member 6 [K06512]
139000109: leukocyte immunoglobulin-like receptor subfamily A member 6 [K06512]
139000110: leukocyte immunoglobulin-like receptor subfamily A member 6 [K06512]
139000111: leukocyte immunoglobulin-like receptor subfamily A member 6 [K06512]
139000114: leukocyte immunoglobulin-like receptor subfamily A member 6 isoform X1 [K06512]
139000115: leukocyte immunoglobulin-like receptor subfamily A member 6 [K06512]
139000117: leukocyte immunoglobulin-like receptor subfamily A member 6 isoform X1 [K06512]
139000119: leukocyte immunoglobulin-like receptor subfamily A member 6 [K06512]
139000120: leukocyte immunoglobulin-like receptor subfamily A member 5 isoform X1 [K06512]
139000123: leukocyte immunoglobulin-like receptor subfamily A member 6 [K06512]
139000126: leukocyte immunoglobulin-like receptor subfamily A member 5 [K06512]
139000149: leukocyte immunoglobulin-like receptor subfamily A member 6 isoform X1 [K06512]
139000242: leukocyte immunoglobulin-like receptor subfamily A member 5 [K06512]
139000244: leukocyte immunoglobulin-like receptor subfamily A member 5 [K06512]
139000245: leukocyte immunoglobulin-like receptor subfamily A member 6 [K06512]
139000246: leukocyte immunoglobulin-like receptor subfamily A member 5 [K06512]
139000247: leukocyte immunoglobulin-like receptor subfamily A member 5 [K06512]
139000248: leukocyte immunoglobulin-like receptor subfamily A member 5 [K06512]
139000250: leukocyte immunoglobulin-like receptor subfamily A member 6 [K06512]
139000251: leukocyte immunoglobulin-like receptor subfamily A member 5 [K06512]
139000252: leukocyte immunoglobulin-like receptor subfamily A member 5 [K06512]
139000253: leukocyte immunoglobulin-like receptor subfamily A member 6 [K06512]
139000254: leukocyte immunoglobulin-like receptor subfamily A member 6 [K06512]
139000255: leukocyte immunoglobulin-like receptor subfamily A member 6 [K06512]
139000256: LOW QUALITY PROTEIN: leukocyte immunoglobulin-like receptor subfamily A member 6 [K06512]
139000258: leukocyte immunoglobulin-like receptor subfamily A member 5 [K06512]
139000259: leukocyte immunoglobulin-like receptor subfamily A member 6 [K06512]
139000260: leukocyte immunoglobulin-like receptor subfamily A member 6 [K06512]
139000261: leukocyte immunoglobulin-like receptor subfamily A member 6 [K06512]
139000263: leukocyte immunoglobulin-like receptor subfamily A member 6 [K06512]
139000267: LOW QUALITY PROTEIN: leukocyte immunoglobulin-like receptor subfamily A member 6 [K06512]
139000268: LOW QUALITY PROTEIN: immunoglobulin superfamily member 1-like [K06512]
139000269: leukocyte immunoglobulin-like receptor subfamily B member 3-like [K06512]
139000271: leukocyte immunoglobulin-like receptor subfamily A member 6 [K06512]
139000277: leukocyte immunoglobulin-like receptor subfamily A member 6 [K06512]
139000281: leukocyte immunoglobulin-like receptor subfamily A member 6 [K06512]
139000283: LOW QUALITY PROTEIN: leukocyte immunoglobulin-like receptor subfamily A member 6 [K06512]
139000284: leukocyte immunoglobulin-like receptor subfamily B member 1 [K06512]
139000285: leukocyte immunoglobulin-like receptor subfamily A member 6 [K06512]
139012940: leukocyte immunoglobulin-like receptor subfamily A member 6 [K06512]
139012941: LOW QUALITY PROTEIN: leukocyte immunoglobulin-like receptor subfamily A member 6 [K06512]
SIRPA (139013761): (RefSeq) tyrosine-protein phosphatase non-receptor type substrate 1 [K06551]
139013763: signal-regulatory protein beta-1-like isoform X1 [K06551]
139013764: signal-regulatory protein beta-1-like [K06551]
139014504: signal-regulatory protein beta-1-like [K06551]
IKBKB (139006025): inhibitor of nuclear factor kappa-B kinase subunit beta [K07209; EC 2.7.11.10]
LCP2 (139010232): lymphocyte cytosolic protein 2 [K07361]
TEC (138996075): tyrosine-protein kinase Tec [K07364; EC 2.7.10.2]
BLNK (139021863): B-cell linker protein [K07371]
TYROBP (138996890): TYRO protein tyrosine kinase binding protein [K07992]
CYBA (138997020): (RefSeq) cytochrome b-245 light chain isoform X1 [K08009]
NCF2 (138996454): (RefSeq) neutrophil cytosol factor 2 isoform X1 [K08010]
NCF1 (139008981): (RefSeq) neutrophil cytosol factor 1 [K08011]
NCF4 (139005769): (RefSeq) neutrophil cytosol factor 4 [K08012]
GAB2 (139017375): GRB2-associated-binding protein 2 [K08091]
PPARG (139022444): peroxisome proliferator-activated receptor gamma [K08530]
CYLD (138997243): ubiquitin carboxyl-terminal hydrolase CYLD [K08601; EC 3.4.19.12]
JUNB (139011050): transcription factor jun-B [K09028]
FOSB (138999435): protein FosB [K09029]
FOSL2 (139019786): fos-like antigen 2 [K09030]
SPI1 (139018930): transcription factor PU.1 [K09438]
MITF (138992300): microphthalmia-associated transcription factor [K09455]
JAK1 (139003437): Janus kinase 1 [K11217; EC 2.7.10.2]
TYK2 (139010935): non-receptor tyrosine-protein kinase TYK2 [K11219; EC 2.7.10.2]
STAT1 (139014871): signal transducer and activator of transcription 1 [K11220]
STAT2 (139007024): signal transducer and activator of transcription 2 [K11221]
FCGR2B (138995346): (RefSeq) low affinity immunoglobulin gamma Fc region receptor II-b isoform X1 [K12560]
TGFB1 (138997390): (RefSeq) transforming growth factor beta-1 proprotein [K13375]
TGFB2 (138999262): (RefSeq) transforming growth factor beta-2 proprotein [K13376]
OSCAR (139000066): osteoclast-associated immunoglobulin-like receptor [K14377]
TREM2 (139013231): triggering receptor expressed on myeloid cells 2 [K14378]
ACP5 (139010970): tartrate-resistant acid phosphatase type 5 [K14379; EC 3.1.3.2]
FHL2 (139020149): four and a half LIM domains protein 2 [K14380]
SQSTM1 (139011296): (RefSeq) sequestosome-1 [K14381]
NFATC2 (139013618): nuclear factor of activated T-cells, cytoplasmic 2 [K17332]
TMEM64 (138993458): transmembrane protein 64 [K26770]
